LPS lipid A biosynthesis in Roseateles aquatilis

Class: Bacterial outer membrane biogenesis. Proteins placed by automatic annotation (unreviewed entries).

Member: glucosamine-1-phosphate N-acetyltransferase (EC 2.3.1.157); UDP-N-acetylglucosamine diphosphorylase (EC 2.7.7.23). Genes: glmU (CDN99_19830, A0A246J312)
  alpha-D-glucosamine 1-phosphate + acetyl-CoA = N-acetyl-alpha-D-glucosamine 1-phosphate + CoA + H(+) [RHEA:13725]
  N-acetyl-alpha-D-glucosamine 1-phosphate + UTP + H(+) = UDP-N-acetyl-alpha-D-glucosamine + diphosphate [RHEA:13509]
Member: UDP-3-O-(3-hydroxymyristoyl)glucosamine N-acyltransferase (EC 2.3.1.191). Genes: lpxD (CDN99_01955, A0A246JN35)
  a UDP-3-O-[(3R)-3-hydroxyacyl]-alpha-D-glucosamine + a (3R)-hydroxyacyl-[ACP] = a UDP-2-N,3-O-bis[(3R)-3-hydroxyacyl]-alpha-D-glucosamine + holo-[ACP] + H(+) [RHEA:53836]
Member: lipid-A-disaccharide synthase (EC 2.4.1.182). Genes: lpxB (CDN99_01940, A0A246JKU3)
  a lipid X + a UDP-2-N,3-O-bis[(3R)-3-hydroxyacyl]-alpha-D-glucosamine = a lipid A disaccharide + UDP + H(+) [RHEA:67828]
